GDP-L-fucose biosynthesis via de novo pathway in Toxoplasma gondii ME49

Class: Nucleotide-sugar biosynthesis. Proteins placed by automatic annotation (unreviewed entries).

Other members. Genes: TGME49_286220 (S8F5E1)
